Menaquinone biosynthesis in Eudyptes sclateri

Class: Quinol/quinone metabolism. Proteins placed by automatic annotation (unreviewed entries).

Member: 4-hydroxybenzoate polyprenyltransferase (EC 2.5.1.39). Genes: UBIAD1 (FQV14_0001067, A0A8J4JEF2)
  menadiol + (2E,6E,10E)-geranylgeranyl diphosphate = menaquinol-4 + diphosphate [RHEA:74083]
  all-trans-decaprenyl diphosphate + 4-hydroxybenzoate = 4-hydroxy-3-(all-trans-decaprenyl)benzoate + diphosphate [RHEA:44564]
